Organism: Castanea mollissima. Proteins placed by automatic annotation (unreviewed entries).

Sub-pathway: L-phenylalanine from L-arogenate
Step 1 of 1: arogenate dehydratase (EC 4.2.1.91). Genes: CMV_003650 (A0A8J4RRT3), CMV_002434 (A0A8J4VW56)
  L-arogenate + H(+) = L-phenylalanine + CO2 + H2O [RHEA:12536]

Sub-pathway: phenylpyruvate from prephenate
Step 1 of 1: prephenate dehydratase (EC 4.2.1.51); arogenate dehydratase (EC 4.2.1.91). Genes: CMV_018966 (A0A8J4R2I0), CMV_014991 (A0A8J4VTV6)
  prephenate + H(+) = 3-phenylpyruvate + CO2 + H2O [RHEA:21648]
  L-arogenate + H(+) = L-phenylalanine + CO2 + H2O [RHEA:12536]

Not placed at a step:
Other members. Genes: CMV_006313 (A0A8J4RP84)

Pathway: L-phenylalanine biosynthesis (amino-acid biosynthesis) in Castanea mollissima.
